Urea cycle in Desulfamplus magnetovallimortis

Class: Nitrogen metabolism. Proteins placed by automatic annotation (unreviewed entries).

Sub-pathway: L-ornithine and urea from L-arginine
Step 1 of 1: arginase (EC 3.5.3.1). Genes: rocF (MTBBW1_50052, A0A1W1HHH8)
  L-arginine + H2O = urea + L-ornithine [RHEA:20569]
